Organism: Porphyromonas endodontalis ATCC 35406. Proteins placed by automatic annotation (unreviewed entries).

Sub-pathway: L-serine from 3-phospho-D-glycerate
Step 2 of 3: phosphoserine transaminase (EC 2.6.1.52). Genes: serC (POREN0001_1681, C3JBE7)
  O-phospho-L-serine + 2-oxoglutarate = 3-phosphooxypyruvate + L-glutamate [RHEA:14329]
  4-(phosphooxy)-L-threonine + 2-oxoglutarate = (R)-3-hydroxy-2-oxo-4-phosphooxybutanoate + L-glutamate [RHEA:16573]
Step 3 of 3: phosphoserine phosphatase (EC 3.1.3.3). Genes: serB (POREN0001_0884, C3J9W2)
  O-phospho-L-serine + H2O = L-serine + phosphate [RHEA:21208]
  O-phospho-D-serine + H2O = D-serine + phosphate [RHEA:24873]

Pathway: L-serine biosynthesis (amino-acid biosynthesis) in Porphyromonas endodontalis ATCC 35406.
